# Chromatin organisation > DNA methylation > RNA-independent DNA methylation > BRAT1-BRP1 anti-silencing regulator complex > component BRP1

Organism: Manihot esculenta
Source: MapMan bin assignment (MapMan store resource 540)

Genes assigned to this bin (1):
- LOC110600732 (uncharacterized LOC110600732)

Identifier: 12.5.2.6.2
Parent bin: Chromatin organisation > DNA methylation > RNA-independent DNA methylation > BRAT1-BRP1 anti-silencing regulator complex
